Path2Models BMID000000140873: Isoquinoline alkaloid biosynthesis
Organism: Hamiltonella defensa subsp. Acyrthosiphon pisum (strain 5AT)
2 reactions and 1 gene.
The model assigns no subsystems; reactions are grouped by the KEGG pathway of their KEGG reaction, so a group may be only a fragment of its pathway. Arrows are two-way because the pipeline did not curate directions.

1. L-tyrosine:2-oxoglutarate aminotransferase (MNXR32524_i), EC 2.6.1.1, 2.6.1.5, 2.6.1.57, 2.6.1.9
   2-oxoglutarate + L-tyrosine zwitterion <=> 3-(4-hydroxyphenyl)pyruvate + L-glutamate  (intracellular)
   Genes: HDEF_RS00625

2. L-Tyrosine:oxygen oxidoreductase (deaminating) (MNXR14134_i), EC 1.4.3.2
   H(+) + H2O + dioxygen + L-tyrosine zwitterion <=> H(+) + NH4(+) + 3-(4-hydroxyphenyl)pyruvate + hydrogen peroxide  (intracellular)
   Genes: HDEF_RS00625